LPS lipid A biosynthesis in Algoriphagus machipongonensis

Class: Bacterial outer membrane biogenesis. Proteins placed by automatic annotation (unreviewed entries).

Member: UDP-3-O-(3-hydroxymyristoyl)glucosamine N-acyltransferase (EC 2.3.1.191). Genes: lpxD (ALPR1_07450, A3HZQ6)
  a UDP-3-O-[(3R)-3-hydroxyacyl]-alpha-D-glucosamine + a (3R)-hydroxyacyl-[ACP] = a UDP-2-N,3-O-bis[(3R)-3-hydroxyacyl]-alpha-D-glucosamine + holo-[ACP] + H(+) [RHEA:53836]
